# Pseudomonas sp. SL78

Carbohydrate-active enzymes of this genome, by CAZy family (locus or protein name [GenBank protein]).
Taxonomy ID: 2995162
Lineage: cellular organisms; Bacteria; Pseudomonadati; Pseudomonadota; Gammaproteobacteria; Pseudomonadales; Pseudomonadaceae; Pseudomonas; unclassified Pseudomonas
Glycoside Hydrolases (GH) in 31 proteins; GlycosylTransferases (GT) in 44 proteins; Polysaccharide Lyases (PL) in 2 proteins; Carbohydrate Esterases (CE) in 2 proteins; Auxiliary Activitys (AA) in 1 proteins; Carbohydrate-Binding Modules (CBM) in 8 proteins

GH3 (3): OVA25_25130 [WAC38938.1]; OVA25_26330 (NagZ) [WAC38944.1]; OVA25_22550 (BglX) [WAC35415.1]
GH5 (1): OVA25_23675 (fragment) [WAC38931.1]
GH8 (1): OVA25_06955 (BcsZ) [WAC37559.1]
GH13 (4): OVA25_08880 [WAC37924.1]; OVA25_08920 [WAC37932.1]; OVA25_08915 (TreS) [WAC37931.1]; OVA25_02715 (TreS) [WAC36763.1]
GH15 (1): OVA25_08845 [WAC37918.1]
GH17+GT2 (1): OVA25_23190 [WAC35541.1]
GH19 (3): OVA25_03600 [WAC36930.1]; OVA25_08360 [WAC37825.1]; OVA25_26680 [WAC36178.1]
GH23 (4): OVA25_26265 [WAC36099.1]; OVA25_12435 (MltF) [WAC38580.1]; OVA25_00260 [WAC36299.1]; OVA25_05445 [WAC37278.1]
GH23+CBM50+CBM50 (1): OVA25_09220 [WAC37990.1]
GH28 (1): OVA25_08150 [WAC37787.1]
GH50 (1): OVA25_12005 [WAC38500.1]
GH73 (1): OVA25_10460 (FlgJ) [WAC38221.1]
GH77 (1): OVA25_08875 (MalQ) [WAC37923.1]
GH102 (1): OVA25_19845 [WAC34902.1]
GH103 (2): OVA25_20760 [WAC35080.1]; OVA25_20725 (MltB) [WAC35073.1]
GH148 (1): OVA25_04225 [WAC37044.1]
GH186 (1): OVA25_19565 [WAC38912.1]
GT2 (10): OVA25_04260 [WAC37051.1]; OVA25_21975 [WAC35308.1]; OVA25_19570 (MdoH) [WAC34851.1]; OVA25_10440 [WAC38217.1]; OVA25_24220 [WAC35731.1]; OVA25_04715 [WAC37140.1]; OVA25_06965 (BcsA) [WAC37561.1]; OVA25_04275 [WAC37054.1]; OVA25_04250 [WAC37049.1]; OVA25_02790 [WAC36778.1]
GT2+GT2 (1): OVA25_10415 [WAC38212.1]
GT2+GT2+GT4 (1): OVA25_10445 [WAC38218.1]
GT4 (8): OVA25_20015 [WAC34935.1]; OVA25_13755 [WAC33782.1]; OVA25_04270 [WAC37053.1]; OVA25_20040 [WAC34940.1]; OVA25_24235 [WAC35734.1]; OVA25_22385 [WAC35385.1]; OVA25_16060 [WAC34200.1]; OVA25_26230 [WAC36092.1]
GT5 (1): OVA25_08865 (GlgA) [WAC37921.1]
GT9 (2): OVA25_16070 (WaaF) [WAC34202.1]; OVA25_16065 (WaaC) [WAC34201.1]
GT19 (1): OVA25_23305 (LpxB) [WAC35564.1]
GT26 (1): OVA25_04280 [WAC37055.1]
GT28 (1): OVA25_22215 (MurG) [WAC35351.1]
GT30 (1): OVA25_20090 (WaaA) [WAC34950.1]
GT35 (1): OVA25_19490 [WAC34837.1]
GT51 (3): OVA25_14840 (PbpC) [WAC33977.1]; OVA25_21405 (MrcB) [WAC35200.1]; OVA25_19215 [WAC34789.1]
GT73 (1): OVA25_03770 [WAC36962.1]
GT104 (1): OVA25_24640 (EarP) [WAC35812.1]
GT107+GT107 (2): OVA25_24320 [WAC35749.1]; OVA25_24295 [WAC35744.1]
GT119 (2): OVA25_20720 (RodA) [WAC38918.1]; OVA25_22210 (FtsW) [WAC38926.1]
GT121 (1): OVA25_20050 [WAC34942.1]
GT126 (1): OVA25_24215 [WAC35730.1]
GTnc (3): OVA25_10210 [WAC38172.1]; OVA25_24225 [WAC35732.1]; OVA25_20030 [WAC34938.1]
PL5 (1): OVA25_21945 [WAC35302.1]
PL7 (1): OVA25_07710 [WAC37706.1]
CE4 (1): OVA25_09950 (PuuE) [WAC38124.1]
CE11 (1): OVA25_22245 (LpxC) [WAC35357.1]
AA10+CBM73 (1): OVA25_19270 (GbpA) [WAC34799.1]
CBM48+GH13 (3): OVA25_08870 (TreZ) [WAC37922.1]; OVA25_08890 (GlgX) [WAC37926.1]; OVA25_08910 (GlgB) [WAC37930.1]
CBM50 (3): OVA25_23390 [WAC38930.1]; OVA25_20250 [WAC34982.1]; OVA25_16545 (LysM) [WAC34289.1]